Cellular respiration > oxidative phosphorylation > cytochrome c oxidase complex > plant-specific components > component Cox-X4
Spirodela polyrhiza, MapMan bin assignment (MapMan store resource 545)

Identifier: 2.4.5.2.3
Parent bin: Cellular respiration > oxidative phosphorylation > cytochrome c oxidase complex > plant-specific components

Genes assigned to this bin (1):
- spipo28g0025600
